Organism: Schaalia odontolytica. Proteins placed by automatic annotation (unreviewed entries).

Sub-pathway: IMP from hypoxanthine
Step 1 of 1: hypoxanthine phosphoribosyltransferase (EC 2.4.2.8). Genes: APY09_04125 (A0A0V8RZN4), hpt (NCTC9935_01547, A0A2X0VET7)
  GMP + diphosphate = guanine + 5-phospho-alpha-D-ribose 1-diphosphate [RHEA:25424]
  IMP + diphosphate = hypoxanthine + 5-phospho-alpha-D-ribose 1-diphosphate [RHEA:17973]

Pathway: IMP biosynthesis via salvage pathway (purine metabolism) in Schaalia odontolytica.
